# Carotenoid biosynthesis - Baekduia alba
KEGG pathway bala00906
Organism: Baekduia alba (Prokaryotes > Bacteria > Actinomycetota > Baekduia)
Genes are placed on KEGG's reference pathway by orthology. The organism may not use every step.
Class: Metabolism > Metabolism of terpenoids and polyketides

[Reactions]
* Geranylgeranyl diphosphate => Prephytoene diphosphate. 2 Geranylgeranyl diphosphate <=> Diphosphate + Prephytoene diphosphate (R02065, EC 2.5.1.32). Catalysed by 15-cis-phytoene synthase: DSM104299_03544.
* Prephytoene diphosphate => 15-cis-Phytoene. Prephytoene diphosphate <=> Diphosphate + 15-cis-Phytoene (R04218, EC 2.5.1.32). Catalysed by 15-cis-phytoene synthase: DSM104299_03544.
* Prephytoene diphosphate => 15-cis-Phytoene. Prephytoene diphosphate <=> all-trans-Phytoene + Diphosphate (R07270, EC 2.5.1.32). Catalysed by 15-cis-phytoene synthase: DSM104299_03544.
